A KEGG organism pathway
Organism: Methanomicrobium antiquum (Prokaryotes > Archaea > Methanobacteriota > Methanomicrobium)
Projected from a reference pathway through KEGG orthologs, so not all of it need apply to this organism.

## Reactions
- UDP-glucose <=> UDP-glucuronate. UDP-glucose + H2O + 2 NAD+ <=> UDP-glucuronate + 2 NADH + 2 H+ (R00286, EC 1.1.1.22). Catalysed by UDPglucose 6-dehydrogenase: L1994_03775.
- D-Ribulose 1-phosphate <=> Glycerone phosphate + Glycolaldehyde (R12696, EC 4.1.2.17). Catalysed by L-fuculose-phosphate aldolase: L1994_04435.

The pathway described above: Pentose and glucuronate interconversions - Methanomicrobium antiquum
KEGG pathway manq00040
Class: Metabolism > Carbohydrate metabolism
